# Biosynthesis of unsaturated fatty acids - Modestobacter sp. L9-4
KEGG pathway mom01040
Organism: Modestobacter sp. L9-4 (Prokaryotes > Bacteria > Actinomycetota > Modestobacter)
Genes are placed on KEGG's reference pathway by orthology. The organism may not use every step.
Only part of this genome's gene assignments is listed here.
Class: Metabolism > Lipid metabolism

Reactions
- (6Z,9Z,12Z,15Z,18Z,21Z)-Tetracosahexaenoyl-CoA => (2E,6Z,9Z,12Z,15Z,18Z,21Z)-Tetracosaheptaenoyl-CoA. (6Z,9Z,12Z,15Z,18Z,21Z)-Tetracosahexaenoyl-CoA + Oxygen <=> (2E,6Z,9Z,12Z,15Z,18Z,21Z)-Tetracosaheptaenoyl-CoA + Hydrogen peroxide (R07934, EC 1.3.3.6). Catalysed by acyl-CoA oxidase: KUM42_11820.
- (6Z,9Z,12Z,15Z,18Z)-Tetracosapentaenoyl-CoA => (2E,6Z,9Z,12Z,15Z,18Z)-Tetracosahexaenoyl-CoA. (6Z,9Z,12Z,15Z,18Z)-Tetracosapentaenoyl-CoA + Oxygen <=> (2E,6Z,9Z,12Z,15Z,18Z)-Tetracosahexaenoyl-CoA + Hydrogen peroxide (R07950, EC 1.3.3.6). Catalysed by acyl-CoA oxidase: KUM42_11820.
